Hyaluronan biosynthesis in Mesitornis unicolor

Class: Glycan biosynthesis. Proteins placed by automatic annotation (unreviewed entries).

Member: hyaluronan synthase (EC 2.4.1.212). Genes: N332_10440 (A0A091QPB4)
  N-acetyl-beta-D-glucosaminyl-(1->4)-[hyaluronan](n) + UDP-alpha-D-glucuronate = [hyaluronan](n+1) + UDP + H(+) [RHEA:12528]
  [hyaluronan](n) + UDP-N-acetyl-alpha-D-glucosamine = N-acetyl-beta-D-glucosaminyl-(1->4)-[hyaluronan](n) + UDP + H(+) [RHEA:20465]
